Pertussis - Methylotenera mobilis
KEGG pathway mmb05133
Organism: Methylotenera mobilis (Prokaryotes > Bacteria > Betaproteobacteria > Methylotenera)
Projected from a reference pathway through KEGG orthologs, so not all of it need apply to this organism.
Class: Human Diseases > Infectious disease: bacterial

Genes:
* Mmol_0477: type I secretion membrane fusion protein, HlyD family [K11003]
* Mmol_0474: ABC transporter related [K11004]
* Mmol_0046: type I secretion outer membrane protein, TolC family [K12340]
* Mmol_2100: outer membrane efflux protein [K12340]
* Mmol_1609: Antimicrobial peptide resistance and lipid A acylation PagP [K12973; EC 2.3.1.251]
